Pathway: Bacterial secretion system - Pectobacterium araliae
KEGG pathway parl03070
Organism: Pectobacterium araliae (Prokaryotes > Bacteria > Enterobacteria > Pectobacterium)
Projected from a reference pathway through KEGG orthologs, so not all of it need apply to this organism.
Only part of this genome's gene assignments is listed here.
Class: Environmental Information Processing > Membrane transport

[Genes]
gspC (PEC302110_27090): general secretion pathway protein C [K02452]
gspD (PEC302110_27080): general secretion pathway protein D [K02453]
gspE_1 (PEC302110_27070): general secretion pathway protein E [K02454; EC 7.4.2.8]
gspF (PEC302110_27060): general secretion pathway protein F [K02455]
gspG (PEC302110_27050): general secretion pathway protein G [K02456]
gspH (PEC302110_27040): general secretion pathway protein H [K02457]
exeI (PEC302110_27030): general secretion pathway protein I [K02458]
gspJ (PEC302110_27020): general secretion pathway protein J [K02459]
gspK (PEC302110_27010): general secretion pathway protein K [K02460]
exeL (PEC302110_27000): general secretion pathway protein L [K02461]
eptO (PEC302110_27120): general secretion pathway protein S [K02465]
secA (PEC302110_33380): preprotein translocase subunit SecA [K03070; EC 7.4.2.8]
secB (PEC302110_01090): preprotein translocase subunit SecB [K03071]
secE (PEC302110_37690): preprotein translocase subunit SecE [K03073]
secF (PEC302110_10030): preprotein translocase subunit SecF [K03074]
secG (PEC302110_06080): preprotein translocase subunit SecG [K03075]
secY (PEC302110_03710): preprotein translocase subunit SecY [K03076]
ffh (PEC302110_29560): signal recognition particle subunit SRP54 [K03106; EC 3.6.5.4]
ftsY (PEC302110_38850): fused signal recognition particle receptor [K03110]
tatA (PEC302110_37890): sec-independent protein translocase protein TatA [K03116]
tatC (PEC302110_37870): sec-independent protein translocase protein TatC [K03118]
virB10 (PEC302110_24480): type IV secretion system protein VirB10 [K03195]
virB11 (PEC302110_24490): type IV secretion system protein VirB11 [K03196; EC 7.4.2.8]
virB9 (PEC302110_24470): type IV secretion system protein VirB9 [K03204]
yajC (PEC302110_10010): preprotein translocase subunit YajC [K03210]
yidC (PEC302110_41240): YidC/Oxa1 family membrane protein insertase [K03217]
tatE (PEC302110_11610): sec-independent protein translocase protein TatE [K03425]
tssM (PEC302110_30050): type VI secretion system protein ImpL [K11891]
icmH (PEC302110_30100): type VI secretion system protein ImpK [K11892]
tssJ (PEC302110_30120): type VI secretion system protein VasD [K11906]
tssH (PEC302110_30090): type VI secretion system protein VasG [K11907]
tolC (PEC302110_36550): outer membrane protein [K12340]
secM (PEC302110_33390): secretion monitor [K13301]
